One subsystem of EMBL GEMs Actinopolymorpha cephalotaxi CPCC 202808, a genome-scale metabolic model of Actinopolymorpha cephalotaxi CPCC 202808: 114 reactions and 109 genes.
The model file names no subsystems; reactions are grouped by the subsystem or pathway that their identifiers have in BiGG, VMH, KEGG or MetaCyc, so a group may be only a fragment of its pathway.

1. S-Propane-1,2-diol facilitated transport
   (S)-Propane-1,2-diol [extracellular space] <=> (S)-Propane-1,2-diol [cytosol]
   Genes: WP_092885982.1

2. 2-dehydro-D-gluconate reductase (NADH)
   H+ + Nicotinamide adenine dinucleotide - reduced + 2-Dehydro-D-gluconate => D-Gluconate + Nicotinamide adenine dinucleotide  (cytosol)
   Genes: WP_092880090.1

3. 5-dehydro-D-gluconate reductase, EC 1.1.1.69
   5-Dehydro-D-gluconate + H+ + Nicotinamide adenine dinucleotide phosphate - reduced <=> D-Gluconate + Nicotinamide adenine dinucleotide phosphate  (cytosol)
   Genes: WP_092881085.1 or WP_092883721.1

4. Gluconokinase, EC 2.7.1.12
   ATP + D-Gluconate => 6-Phospho-D-gluconate + ADP + H+  (cytosol)
   Genes: WP_092889334.1

5. 2-dehydro-D-gluconate reductase (NADPH), EC 1.1.1.215
   H+ + Nicotinamide adenine dinucleotide phosphate - reduced + 2-Dehydro-D-gluconate => D-Gluconate + Nicotinamide adenine dinucleotide phosphate  (cytosol)
   Genes: WP_092880090.1

6. Arbutin 6-phosphate glucohydrolase, EC 3.2.1.86
   Arbutin 6-phosphate + H2O => D-Glucose 6-phosphate + Hydroquinone  (cytosol)
   Genes: WP_092883990.1

7. Phosphoglucomutase, EC 5.4.2.5
   D-Glucose 1-phosphate <=> D-Glucose 6-phosphate  (cytosol)
   Genes: WP_092883650.1 or WP_092885924.1

8. Alpha,alpha-trehalose-phosphate synthase (UDP-forming), EC 2.4.1.15
   D-Glucose 6-phosphate + UDPglucose => H+ + Alpha,alpha'-Trehalose 6-phosphate + UDP  (cytosol)
   Genes: WP_092889508.1

9. Trehalose-6-phosphate hydrolase, EC 3.2.1.93
   H2O + Alpha,alpha'-Trehalose 6-phosphate => D-Glucose 6-phosphate + D-Glucose  (cytosol)
   Genes: WP_092881445.1

10. Xylose isomerase, EC 5.3.1.5
   D-Glucose <=> D-Fructose  (cytosol)
   Genes: WP_092883295.1

11. Hexokinase (D-fructose:ATP), EC 2.7.1.4
   ATP + D-Fructose => ADP + D-Fructose 6-phosphate + H+  (cytosol)
   Genes: WP_092881194.1

12. Mannose-6-phosphate isomerase, EC 5.3.1.8
   D-Mannose 6-phosphate <=> D-Fructose 6-phosphate  (cytosol)
   Genes: WP_092880383.1 or WP_092881264.1 or WP_092884719.1

13. Trehalose-phosphatase, EC 3.1.3.12
   H2O + Alpha,alpha'-Trehalose 6-phosphate => Phosphate + Trehalose  (cytosol)
   Genes: WP_092884498.1 or (WP_092884334.1 and WP_092889517.1)

14. Maltose trehalose isomerase, EC 5.4.99.16
   Trehalose <=> Maltose  (cytosol)
   Genes: WP_092887459.1 or WP_092887462.1

15. Amylomaltase (maltotriose), EC 2.4.1.25
   Maltose + Maltotriose => D-Glucose + Maltotetraose  (cytosol)
   Genes: WP_092881801.1

16. Amylomaltase (maltotetraose), EC 2.4.1.25
   Maltose + Maltotetraose => D-Glucose + Maltopentaose  (cytosol)
   Genes: WP_092881801.1

17. Amylomaltase (maltopentaose), EC 2.4.1.25
   Maltose + Maltopentaose => D-Glucose + Maltohexaose  (cytosol)
   Genes: WP_092881801.1

18. Amylomaltase (maltohexaose), EC 2.4.1.25
   Maltose + Maltohexaose => D-Glucose + Maltoheptaose  (cytosol)
   Genes: WP_092881801.1

19. Maltodextrin glucosidase (maltoheptaose), EC 3.2.1.20
   H2O + Maltoheptaose => D-Glucose + Maltohexaose  (cytosol)
   Genes: WP_092881445.1 or WP_092884295.1 or WP_092887471.1

20. Maltodextrin glucosidase (maltohexaose), EC 3.2.1.20
   H2O + Maltohexaose => D-Glucose + Maltopentaose  (cytosol)
   Genes: WP_092881445.1 or WP_092884295.1 or WP_092887471.1

21. Maltodextrin glucosidase (maltopentaose), EC 3.2.1.74
   H2O + Maltopentaose => D-Glucose + Maltotetraose  (cytosol)
   Genes: WP_092881445.1 or WP_092884295.1 or WP_092887471.1

22. Maltodextrin glucosidase (maltotetraose)
   H2O + Maltotetraose => D-Glucose + Maltotriose  (cytosol)
   Genes: WP_092881445.1 or WP_092884295.1 or WP_092887471.1

23. Maltodextrin glucosidase (maltotriose), EC 3.2.1.20
   H2O + Maltotriose => D-Glucose + Maltose  (cytosol)
   Genes: WP_092881445.1 or WP_092884295.1 or WP_092887471.1

24. Maltooligosyltrehalose synthase (maltotetraose)
   Maltotetraose => Maltosyltrehalose  (cytosol)

25. Maltooligosyltrehalose trehalohydrolase (maltosyltrehalose)
   H2O + Maltosyltrehalose => Maltose + Trehalose  (cytosol)
   Genes: WP_092889956.1

26. Maltooligosyltrehalose synthase (maltopentaose)
   Maltopentaose => Maltotriosyltrehalose  (cytosol)

27. Maltooligosyltrehalose trehalohydrolase (maltotriosyltrehalose)
   H2O + Maltotriosyltrehalose => Maltotriose + Trehalose  (cytosol)
   Genes: WP_092889956.1

28. Maltooligosyltrehalose synthase (maltohexaose)
   Maltohexaose => Maltotetraosyltrehalose  (cytosol)

29. Maltooligosyltrehalose trehalohydrolase (maltotetraosyltrehalose)
   H2O + Maltotetraosyltrehalose => Maltotetraose + Trehalose  (cytosol)
   Genes: WP_092889956.1

30. Maltooligosyltrehalose synthase (maltoheptaose)
   Maltoheptaose => Maltopentaosyltrehalose  (cytosol)

31. Maltooligosyltrehalose trehalohydrolase (maltopentaosyltrehalose)
   H2O + Maltopentaosyltrehalose => Maltopentaose + Trehalose  (cytosol)
   Genes: WP_092889956.1

32. N-acetylmuramate 6-phosphate hydrolase, EC 4.2.1.126
   N-acetylmuramate 6-phosphate + H2O => N-Acetyl-D-glucosamine 6-phosphate + D-Lactate  (cytosol)
   Genes: WP_092880284.1

33. N-acetylglucosamine-6-phosphate deacetylase, EC 3.5.1.25
   N-Acetyl-D-glucosamine 6-phosphate + H2O => Acetate + D-Glucosamine 6-phosphate  (cytosol)
   Genes: WP_092889489.1

34. Glucosamine-6-phosphate deaminase, EC 3.5.99.6
   D-Glucosamine 6-phosphate + H2O => D-Fructose 6-phosphate + Ammonium  (cytosol)
   Genes: WP_092881830.1 or WP_092883017.1 or WP_092883989.1 or WP_092889486.1

35. N-acetylmannosamine 6-phosphate epimerase, EC 5.1.3.9
   N-Acetyl-D-mannosamine 6-phosphate <=> N-Acetyl-D-glucosamine 6-phosphate  (cytosol)
   Genes: WP_092886291.1

36. Adenosine hydrolase, EC 3.2.2.8
   Adenosine + H2O => Adenine + D-Ribose  (cytosol)
   Genes: WP_092880082.1

37. Ribokinase, EC 2.7.1.15
   ATP + D-Ribose => ADP + H+ + Alpha-D-Ribose 5-phosphate  (cytosol)
   Genes: WP_092882715.1 or WP_092883796.1 or WP_092884008.1

38. Alcohol dehydrogenase (methanol), EC 1.1.1.244
   Methanol + Nicotinamide adenine dinucleotide <=> Formaldehyde + H+ + Nicotinamide adenine dinucleotide - reduced  (cytosol)
   Genes: WP_092884823.1

39. Alcohol dehydrogenase (glycerol), EC 1.1.1.72
   D-Glyceraldehyde + H+ + Nicotinamide adenine dinucleotide - reduced <=> Glycerol + Nicotinamide adenine dinucleotide  (cytosol)
   Genes: WP_092884823.1 or WP_092885353.1

40. Glycerol kinase, EC 2.7.1.30
   ATP + Glycerol => ADP + Glycerol 3-phosphate + H+  (cytosol)
   Genes: WP_092883082.1

41. Glycerol-3-phosphatase, EC 3.1.3.21
   Glycerol 3-phosphate + H2O => Glycerol + Phosphate  (cytosol)
   Genes: WP_092885067.1

42. Alcohol dehydrogenase (butanol), EC 1.1.1, 1.1.1.-
   Nicotinamide adenine dinucleotide + Butanol <=> Butanal + H+ + Nicotinamide adenine dinucleotide - reduced  (cytosol)
   Genes: WP_092884823.1

43. Aldehyde dehydrogenase (butanal, NAD)
   Butanal + H2O + Nicotinamide adenine dinucleotide => Butyrate (n-C4:0) + 2 H+ + Nicotinamide adenine dinucleotide - reduced  (cytosol)
   Genes: WP_092880558.1

44. Allantoate amidohydrolase, EC 3.5.3.9
   Allantoate + 2 H+ + 2 H2O => CO2 + 2 Ammonium + (-)-Ureidoglycolate  (cytosol)
   Genes: WP_092890208.1

45. Altronate hydrolase, EC 4.2.1.7
   D-Altronate => 2-Dehydro-3-deoxy-D-gluconate + H2O  (cytosol)
   Genes: WP_092883632.1

46. 2-dehydro-3-deoxygluconokinase, EC 2.7.1.45
   2-Dehydro-3-deoxy-D-gluconate + ATP => 2-Dehydro-3-deoxy-D-gluconate 6-phosphate + ADP + H+  (cytosol)

47. N-acetyl-D-mannosamine kinase, EC 2.7.1.60
   N-Acetyl-D-mannosamine + ATP => N-Acetyl-D-mannosamine 6-phosphate + ADP + H+  (cytosol)

48. L-arabinose isomerase, EC 5.3.1.4
   L-Arabinose <=> L-Ribulose  (cytosol)

49. L-ribulokinase (L-ribulose), EC 2.7.1.16
   ATP + L-Ribulose => ADP + H+ + L-Ribulose 5-phosphate  (cytosol)
   Genes: WP_092887438.1

50. L-ribulose-phosphate 4-epimerase, EC 5.1.3.4
   L-Ribulose 5-phosphate <=> D-Xylulose 5-phosphate  (cytosol)
   Genes: WP_092887429.1

51. Arginine deiminase, EC 3.5.3.6
   L-Arginine + H2O => L-Citrulline + Ammonium  (cytosol)
   Genes: WP_092884789.1

52. 6-phospho-beta-glucosidase
   H2O + 6pgg c => D-Glucose 6-phosphate + D-Glucose  (cytosol)
   Genes: WP_092883990.1

53. 3,5-cyclic-nucleotide phosphodiesterase
   H2O + Cyclic diguanosine monophosphate => H+ + 5-Phosphoguanylyl(3->5)guanosine  (cytosol)
   Genes: WP_092880478.1 or WP_092880776.1 or WP_092884191.1 or WP_092887054.1

54. Cytidine hydrolase, EC 3.2.2.8
   Cytidine + H2O => Cytosine + D-Ribose  (cytosol)
   Genes: WP_092880082.1 or WP_092888297.1

55. Deoxyribokinase, EC 2.7.1.15
   ATP + Deoxyribose => 2-Deoxy-D-ribose 5-phosphate + ADP + H+  (cytosol)
   Genes: WP_092882715.1

56. Deoxyribose-phosphate aldolase, EC 4.1.2.4
   2-Deoxy-D-ribose 5-phosphate => Acetaldehyde + Glyceraldehyde 3-phosphate  (cytosol)
   Genes: WP_092880831.1

57. Aldehyde dehydrogenase (acetaldehyde, NAD), EC 1.2.1.5
   Acetaldehyde + H2O + Nicotinamide adenine dinucleotide => Acetate + 2 H+ + Nicotinamide adenine dinucleotide - reduced  (cytosol)
   Genes: WP_092880558.1

58. 2-dehydro-3-deoxy-6-phosphogalactonate aldolase, EC 4.1.2.55
   2-Dehydro-3-deoxy-D-galactonate 6-phosphate <=> Glyceraldehyde 3-phosphate + Pyruvate  (cytosol)

59. Beta-fructofuranosidase, EC 3.2.1.26
   H2O + Sucrose 6-phosphate => D-Fructose + D-Glucose 6-phosphate  (cytosol)
   Genes: WP_092884218.1

60. Formyl-CoA Transferase, EC 2.8.3.16
   Formyl-CoA + Oxalate <=> Formate + Oxalyl-CoA  (cytosol)
   Genes: WP_092883644.1

61. Fructose-1-phosphate kinase, EC 2.7.1.56
   ATP + D-Fructose 1-phosphate => ADP + D-Fructose 1,6-bisphosphate + H+  (cytosol)
   Genes: WP_092882889.1

62. Glycerol-2-phosphate phosphatase, EC 3.1.3.19
   Glycerol 2-phosphate + H2O => Glycerol + Phosphate  (cytosol)
   Genes: WP_092884860.1

63. Galactarate dehydratase, EC 4.2.1.42
   D-Galactarate => 5-Dehydro-4-deoxy-D-glucarate + H2O  (cytosol)
   Genes: WP_092883632.1

64. 5-dehydro-4-deoxyglucarate aldolase, EC 4.1.2.20
   5-Dehydro-4-deoxy-D-glucarate => 2-Hydroxy-3-oxopropanoate + Pyruvate  (cytosol)
   Genes: WP_092882572.1

65. Hydroxypyruvate isomerase, EC 5.3.1.22
   Hydroxypyruvate <=> 2-Hydroxy-3-oxopropanoate  (cytosol)
   Genes: WP_092885213.1 or WP_092887830.1

66. Tartronate semialdehyde reductase, EC 1.1.1.60
   2-Hydroxy-3-oxopropanoate + H+ + Nicotinamide adenine dinucleotide - reduced <=> (R)-Glycerate + Nicotinamide adenine dinucleotide  (cytosol)
   Genes: WP_092884693.1 or WP_092886175.1

67. L-galactonate oxidoreductase, EC 1.1.1.
   L-Galactonate + Nicotinamide adenine dinucleotide => H+ + Nicotinamide adenine dinucleotide - reduced + D-Tagaturonate  (cytosol)
   Genes: WP_092886409.1

68. Glucuronate isomerase (D-galacturonate), EC 5.3.1.12
   D-Galacturonate <=> D-Tagaturonate  (cytosol)
   Genes: WP_092883737.1

69. Tagaturonate reductase, EC 1.1.1.58
   D-Altronate + Nicotinamide adenine dinucleotide <=> H+ + Nicotinamide adenine dinucleotide - reduced + D-Tagaturonate  (cytosol)

70. Galactonate dehydratase, EC 4.2.1.6
   D-Galactonate => 2-Dehydro-3-deoxy-D-galactonate + H2O  (cytosol)
   Genes: WP_092880516.1

71. 2-dehydro-3-deoxygalactonokinase, EC 2.7.1.58
   2-Dehydro-3-deoxy-D-galactonate + ATP => 2-Dehydro-3-deoxy-D-galactonate 6-phosphate + ADP + H+  (cytosol)

72. A-galactosidase (melibiose), EC 3.2.1.22
   H2O + Melibiose => D-Galactose + D-Glucose  (cytosol)
   Genes: WP_092880468.1 or WP_092882789.1 or WP_092884295.1

73. Galactokinase, EC 2.7.1.6
   ATP + D-Galactose <=> ADP + Alpha-D-Galactose 1-phosphate + H+  (cytosol)
   Genes: WP_092880602.1

74. Glucarate dehydratase, EC 4.2.1.40
   D-Glucarate => 5-Dehydro-4-deoxy-D-glucarate + H2O  (cytosol)
   Genes: WP_092881186.1 or WP_092883094.1 or WP_092885499.1

75. Glucuronate isomerase (D-glucuronate), EC 5.3.1.12
   D-Glucuronate <=> D-Fructuronate  (cytosol)
   Genes: WP_092883737.1

76. Mannonate oxidoreductase, EC 1.1.1.57
   D-Mannonate + Nicotinamide adenine dinucleotide <=> D-Fructuronate + H+ + Nicotinamide adenine dinucleotide - reduced  (cytosol)
   Genes: WP_092883736.1

77. Hydroxypyruvate reductase (NADH), EC 1.1.1.81
   H+ + Hydroxypyruvate + Nicotinamide adenine dinucleotide - reduced => (R)-Glycerate + Nicotinamide adenine dinucleotide  (cytosol)
   Genes: WP_092880090.1

78. Hydroxypyruvate reductase (NADPH), EC 1.1.1.81
   H+ + Hydroxypyruvate + Nicotinamide adenine dinucleotide phosphate - reduced => (R)-Glycerate + Nicotinamide adenine dinucleotide phosphate  (cytosol)
   Genes: WP_092880090.1

79. Ketoinositol reductase
   Myo-Inositol + Nicotinamide adenine dinucleotide phosphate <=> H+ + Nicotinamide adenine dinucleotide phosphate - reduced + 2-Inosose  (cytosol)
   Genes: WP_092882538.1 or WP_092888017.1

80. B-galactosidase, EC 3.2.1.23
   H2O + Lactose => D-Galactose + D-Glucose  (cytosol)
   Genes: WP_092881258.1 or WP_092881983.1 or WP_092885361.1 or WP_092885597.1

81. B-galactosidase, EC 3.2.1.23
   H2O + Lactose => D-Galactose + D-Glucose  (periplasm)
   Genes: WP_092879453.1

82. Malate decarboxylating oxidoreductase (decarboxylating), EC 1.1.1.83
   D-Malate + Nicotinamide adenine dinucleotide => CO2 + Nicotinamide adenine dinucleotide - reduced + Pyruvate  (cytosol)
   Genes: WP_092879646.1

83. Methylmalonyl-CoA mutase, EC 5.4.99.2
   Succinyl-CoA => (R)-Methylmalonyl-CoA  (cytosol)
   Genes: WP_092880582.1 and WP_092880843.1

84. Methylmalonyl-CoA epimerase, EC 5.1.99.1
   (R)-Methylmalonyl-CoA <=> (S)-Methylmalonyl-CoA  (cytosol)
   Genes: WP_092887385.1 or WP_092889909.1

85. Methylmalonyl-CoA decarboxylase, EC 4.1.1.9
   H+ + (S)-Methylmalonyl-CoA => CO2 + Propanoyl-CoA  (cytosol)

86. Pyruvate synthase
   2-Oxobutanoate + Coenzyme A + Ferredoxin (oxidized form 4:2) <=> CO2 + H+ + Propanoyl-CoA + Ferredoxin (reduced form 4:2)  (cytosol)

87. Phosphate acetyltransferase, EC 2.3.1.8
   Phosphate + Propanoyl-CoA => Coenzyme A + Propanoyl phosphate  (cytosol)

88. Propionate kinase, EC 2.7.2.15
   ADP + Propanoyl phosphate <=> ATP + Propionate (n-C3:0)  (cytosol)
   Genes: WP_092884498.1

89. D-mannonate hydrolyase, EC 4.2.1.8
   D-Mannonate => 2-Dehydro-3-deoxy-D-gluconate + H2O  (cytosol)
   Genes: WP_092883090.1

90. Phenylacetate-CoA ligase, EC 6.2.1.30
   ATP + Coenzyme A + Phenylacetic acid => AMP + Phenylacetyl-CoA + Diphosphate  (cytosol)
   Genes: WP_092885704.1

91. Ring 1,2-phenylacetyl-CoA epoxidase (NADPH)
   H+ + Nicotinamide adenine dinucleotide phosphate - reduced + O2 + Phenylacetyl-CoA => H2O + Nicotinamide adenine dinucleotide phosphate + Ring 1,2-epoxyphenylacetyl-CoA  (cytosol)

92. Ring 1,2-epoxyphenylacetyl-CoA isomerase (oxepin-CoA forming)
   Ring 1,2-epoxyphenylacetyl-CoA <=> 2-oxepin-2(3H)-ylideneacetyl-CoA  (cytosol)
   Genes: WP_092886840.1

93. Oxepin-CoA hydrolase/ 3-oxo-5,6-dehydrosuberyl-CoA semialdehyde dehydrogenase (NADP+)
   2-oxepin-2(3H)-ylideneacetyl-CoA + 2 H2O + Nicotinamide adenine dinucleotide phosphate => 3-oxo-5,6-dehydrosuberyl-CoA + 2 H+ + Nicotinamide adenine dinucleotide phosphate - reduced  (cytosol)

94. 3-oxo-5,6-dehydrosuberyl-CoA thiolase, EC 2.3.1.223
   3-oxo-5,6-dehydrosuberyl-CoA + Coenzyme A => 2,3-dehydroadipyl-CoA + Acetyl-CoA  (cytosol)
   Genes: WP_092882887.1 and WP_092886840.1

95. 2,3-dehydroadipyl-CoA hydratase, EC 4.2.1.17
   2,3-dehydroadipyl-CoA + H2O <=> (3S)-3-Hydroxyadipyl-CoA  (cytosol)
   Genes: WP_092882675.1 or WP_092883645.1

96. 3-hydroxyadipyl-CoA dehydrogenase (NAD+), EC 1.1.1.35
   (3S)-3-Hydroxyadipyl-CoA + Nicotinamide adenine dinucleotide <=> H+ + Nicotinamide adenine dinucleotide - reduced + 3-Oxoadipyl-CoA  (cytosol)

97. Phosphoglycolate phosphatase, EC 3.1.3.18
   2-Phosphoglycolate + H2O => Glycolate + Phosphate  (cytosol)
   Genes: WP_092883355.1 or WP_092884642.1

98. Glycolate oxidase
   Glycolate + Ubiquinone-8 => Glyoxylate + Ubiquinol-8  (cytosol)
   Genes: WP_092879899.1 or (WP_092883717.1 and WP_092883718.1 and WP_092883808.1)

99. Glycolate oxidase
   Glycolate + Menaquinone 8 => Glyoxylate + Menaquinol 8  (cytosol)
   Genes: WP_092879899.1 or (WP_092883717.1 and WP_092883718.1 and WP_092883808.1)

100. Glycolate oxidase
   2-Demethylmenaquinone 8 + Glycolate => 2-Demethylmenaquinol 8 + Glyoxylate  (cytosol)
   Genes: WP_092879899.1 or (WP_092883717.1 and WP_092883718.1 and WP_092883808.1)

101. Phosphomannomutase, EC 5.4.2.8
   D-Mannose 1-phosphate <=> D-Mannose 6-phosphate  (cytosol)
   Genes: WP_092880389.1 or WP_092880554.1 or WP_092884113.1 or WP_092884719.1

102. Mannose 6-phosphate phosphatase
   H2O + D-Mannose 6-phosphate => D-Mannose + Phosphate  (cytosol)
   Genes: WP_092884632.1

103. L-rhamnose isomerase, EC 5.3.1.14
   L-Rhamnose <=> L-Rhamnulose  (cytosol)
   Genes: WP_092881811.1

104. Rhamnulokinase, EC 2.7.1.5
   ATP + L-Rhamnulose => ADP + H+ + L-Rhamnulose 1-phosphate  (cytosol)
   Genes: WP_092881813.1

105. Rhamnulose-1-phosphate aldolase, EC 4.1.2.19
   L-Rhamnulose 1-phosphate <=> Dihydroxyacetone phosphate + L-Lactaldehyde  (cytosol)

106. Lactaldehyde dehydrogenase, EC 1.2.1.22
   H2O + L-Lactaldehyde + Nicotinamide adenine dinucleotide => 2 H+ + L-Lactate + Nicotinamide adenine dinucleotide - reduced  (cytosol)
   Genes: WP_092880558.1 or WP_092885353.1

107. Sucrose hydrolyzing enzyme, EC 3.2.1.48
   H2O + Sucrose => D-Fructose + D-Glucose  (cytosol)
   Genes: WP_092881445.1 or WP_092884218.1

108. Taurine dioxygenase, EC 1.14.11.17
   2-Oxoglutarate + O2 + Taurine => Aminoacetaldehyde + CO2 + H+ + Sulfite + Succinate  (cytosol)
   Genes: WP_092882582.1

109. UDPglucose 4-epimerase, EC 5.1.3.2
   UDPglucose <=> UDPgalactose  (cytosol)
   Genes: WP_092880600.1 or WP_092881775.1 or WP_092882348.1 or WP_092883595.1 or WP_092885138.1 or WP_092890657.1

110. Uridine hydrolase, EC 3.2.2.3
   H2O + Uridine => D-Ribose + Uracil  (cytosol)
   Genes: WP_092880082.1 or WP_092888297.1

111. Xylose isomerase, EC 5.3.1.5
   D-Xylose <=> D-Xylulose  (cytosol)
   Genes: WP_092883295.1

112. Xylulokinase, EC 2.7.1.17
   ATP + D-Xylulose => ADP + H+ + D-Xylulose 5-phosphate  (cytosol)
   Genes: WP_092883298.1

113. L-xylulokinase, EC 2.7.1.53
   ATP + L-Xylulose => ADP + H+ + L-Xylulose 5-phosphate  (cytosol)
   Genes: WP_092882824.1

114. L-xylulose 5-phosphate 3-epimerase, EC 5.1.3.22
   L-Xylulose 5-phosphate => L-Ribulose 5-phosphate  (cytosol)

Genes: WP_092885982.1, WP_092880090.1, WP_092881085.1, WP_092883721.1, WP_092883990.1, WP_092880284.1, WP_092880082.1, WP_092889489.1, WP_092884823.1, WP_092885353.1, WP_092880558.1, WP_092890208.1, WP_092883632.1, WP_092881801.1, WP_092886291.1, WP_092884789.1, WP_092880478.1, WP_092880776.1, WP_092884191.1, WP_092887054.1, WP_092888297.1, WP_092882675.1, WP_092883645.1, WP_092882715.1, WP_092880831.1, WP_092884218.1, WP_092883644.1, WP_092882889.1, WP_092884860.1, WP_092885067.1, WP_092881830.1, WP_092883017.1, WP_092883989.1, WP_092889486.1, WP_092886409.1, WP_092880516.1, WP_092880602.1, WP_092880468.1, WP_092882789.1, WP_092884295.1, WP_092882572.1, WP_092881186.1, WP_092883094.1, WP_092885499.1, WP_092879899.1, WP_092883717.1, WP_092883718.1, WP_092883808.1, WP_092883082.1, WP_092889334.1, WP_092883737.1, WP_092881194.1, WP_092885213.1, WP_092887830.1, WP_092882538.1, WP_092888017.1, WP_092881258.1, WP_092881983.1, WP_092885361.1, WP_092885597.1, WP_092879453.1, WP_092879646.1, WP_092880383.1, WP_092881264.1, WP_092884719.1, WP_092883736.1, WP_092881445.1, WP_092887471.1, WP_092887385.1, WP_092889909.1, WP_092880582.1, WP_092880843.1, WP_092884632.1, WP_092883090.1, WP_092889956.1, WP_092887459.1, WP_092887462.1, WP_092882887.1, WP_092886840.1, WP_092885704.1, WP_092883355.1, WP_092884642.1, WP_092883650.1, WP_092885924.1, WP_092880389.1, WP_092880554.1, WP_092884113.1, WP_092884498.1, WP_092883796.1, WP_092884008.1, WP_092887438.1, WP_092887429.1, WP_092881811.1, WP_092881813.1, WP_092882582.1, WP_092884334.1, WP_092889517.1, WP_092889508.1, WP_092884693.1, WP_092886175.1, WP_092880600.1, WP_092881775.1, WP_092882348.1, WP_092883595.1, WP_092885138.1, WP_092890657.1, WP_092883295.1, WP_092883298.1, WP_092882824.1

Subsystem: Alternate Carbon Metabolism